A KEGG organism pathway
Organism: Alienimonas californiensis (Prokaryotes > Bacteria > Planctomycetota > Alienimonas)
Genes are placed on KEGG's reference pathway by orthology. The organism may not use every step.

Interactions and regulation (reference wiring, genes placed by orthology)
- Key: -> activation, -| inhibition, => induced expression, =| repressed expression, --- binding, -+- dissociation, ..> indirect effect, -/- lost interaction, ... state change.
- CA12_35620 [moaD] --- thiF
- CA12_35620 [moaD] -> moaE
- nifS/iscS -> thiF

Genes
- nifS (CA12_09740): Cysteine desulfurase [K04487; EC 2.8.1.7]
- iscS (CA12_28930): Cysteine desulfurase [K04487; EC 2.8.1.7]
- mnmA (CA12_24500): tRNA-specific 2-thiouridylase MnmA [K00566; EC 2.8.1.13]
- moaE (CA12_35630): Molybdopterin synthase catalytic subunit [K03635; EC 2.8.1.12]
- moaA_2 (CA12_35590): Cyclic pyranopterin monophosphate synthase [K03639; EC 4.1.99.22]
- CA12_35620: ThiS family protein [K03636]
- thiF (CA12_11830): Sulfur carrier protein ThiS adenylyltransferase [K21029; EC 2.7.7.80]
- moaC1 (CA12_42320): Cyclic pyranopterin monophosphate synthase accessory protein 1 [K03637; EC 4.6.1.17]
- mog (CA12_15120): Molybdopterin adenylyltransferase [K03831; EC 2.7.7.75]
- thiS (CA12_03850): Sulfur carrier protein ThiS [K03154]

This pathway is Sulfur relay system - Alienimonas californiensis.
KEGG pathway acaf04122
Class: Genetic Information Processing > Folding, sorting and degradation
